MapMan bin: Protein homeostasis > ubiquitin-proteasome system > membrane-associated protein degradation > ER-associated protein degradation (ERAD) > HRD1 E3 ubiquitin ligase complex > E3 ubiquitin ligase component HRD1
Species: Acer truncatum
Database: MapMan bin assignment (PLAZA 5.0)
Identifier: 19.2.4.2.1.1
Parent bin: Protein homeostasis > ubiquitin-proteasome system > membrane-associated protein degradation > ER-associated protein degradation (ERAD) > HRD1 E3 ubiquitin ligase complex

Genes assigned to this bin (1):
- Atru.chr12.1980
